Protein modification > phosphorylation > protein serine/threonine phosphatase superfamily > PPP Fe-Zn-dependent phosphatase families > PP2A-class  phosphatase complexes > regulatory component B
Durio zibethinus, MapMan bin assignment (PLAZA 5.0)

Identifier: 18.4.25.1.2.2
Parent bin: Protein modification > phosphorylation > protein serine/threonine phosphatase superfamily > PPP Fe-Zn-dependent phosphatase families > PP2A-class  phosphatase complexes

Genes assigned to this bin (4):
- Duzib160G0282
- Duzib187G0273
- Duzib192G0833
- Duzib235G0228
